Conjugation of salicylate with glycine

Organism: Caenorhabditis elegans
Source: Reactome R-CEL-177128; GO: xenobiotic metabolic process (GO:0006805)

Inferred computationally, by protein orthology, from the curated human pathway; names of forms and residue numbers follow that pathway's proteins.

References, PMID: 12616642, 7802672, 3705620

Part of: Conjugation of carboxylic acids

Steps:

Step 1: Salicylate-CoA forms an amide bond with glycine
Inputs: Gly + ST-CoA
Outputs: SUA + CoA
Compartment: mitochondrial matrix
Catalysed by: GLYAT-like proteins, glycine N-benzoyltransferase activity (EC 2.3.1.71)
Where:
  Gly = glycine zwitterion
  ST-CoA = 2-hydroxybenzoyl-CoA
  SUA = salicyluric acid
  CoA = coenzyme A(4-)
  GLYAT-like proteins = any of Homologues of GLYAT, Homologues of GLYATL2, Homologues of GLYATL1, GLYATL3 (T10B10.4)
  Homologues of GLYAT = any of GLYAT (T10B10.4), GLYAT (F43H9.4)
  Homologues of GLYATL2 = any of GLYATL2 (T10B10.4), GLYATL2 (F43H9.4)
  Homologues of GLYATL1 = any of GLYATL1 (T10B10.4), GLYATL1 (F43H9.4)
References, PMID: 7802672, 931988

Members (2): F43H9.4, T10B10.4